Organism: Aminipila luticellarii JN-18, genome GCF_004103735.1 (Clostridia); 3 of 8 orthologous groups of one pathway present.

- PdxB, 4-phosphoerythronate dehydrogenase (COG1052; EC 1.1.1.290): EQM06_RS01345 (WP_128744633.1, 303 aa)
  4-phospho-D-erythronate + NAD(+) = (R)-3-hydroxy-2-oxo-4-phosphooxybutanoate + NADH + H(+)
- dxs, Deoxyxylulose-5-phosphate synthase (COG1154; EC 2.2.1.7): EQM06_RS06135 (WP_128745496.1, 627 aa)
  D-glyceraldehyde 3-phosphate + pyruvate + H(+) = 1-deoxy-D-xylulose 5-phosphate + CO2
- pdxH, Pyridoxine/pyridoxamine 5'-phosphate oxidase (COG0259; EC 1.4.3.5): EQM06_RS11070 (WP_018213987.1, 139 aa)
  (1) pyridoxamine 5'-phosphate + O2 + H2O = pyridoxal 5'-phosphate + H2O2 + NH4(+). (2) pyridoxine 5'-phosphate + O2 = pyridoxal 5'-phosphate + H2O2
Not found in this genome: pdxA (COG1995), pdxJ (COG0854), pdxK (COG2240), SNZ1 (COG0214), SNZ2 (COG0311)

Pathway or system: Pyridoxal phosphate biosynthesis.
